# Oxidative phosphorylation - Pelodictyon luteolum
KEGG pathway plt00190
Organism: Pelodictyon luteolum (Prokaryotes > Bacteria > Chlorobiota > Pelodictyon)
Derived from the reference map by orthology, which does not show that the pathway is active here.
Class: Metabolism > Energy metabolism

Reactions
- Ubiquinone + NADH + H+ => Ubiquinol + NAD+. Ubiquinone + NADH + H+ + 4 H+ <=> Ubiquinol + NAD+ + 4 H+ (R11945, EC 7.1.1.2). Catalysed by NADH-quinone oxidoreductase subunit A: Plut_0743; NADH-quinone oxidoreductase subunit B: Plut_0744; NADH-quinone oxidoreductase subunit C: Plut_0745.

Modules complete in this genome
- F-type ATPase, prokaryotes and chloroplasts (M00157)
